# Phytohormone action > gibberellin

Organism: Malus domestica
Source: MapMan bin assignment (PLAZA 5.0)

Phytohormone action > gibberellin > biosynthesis (27):
MD00G1003600, MD01G1192100, MD02G1198000, MD02G1229400, MD02G1234200, MD02G1263100, MD02G1263200, MD03G1187200, MD03G1263600, MD06G1030600, MD07G1054800, MD07G1083200, MD08G1039800, MD08G1040000, MD08G1138400, MD09G1217400, MD10G1215700, MD10G1215900, MD10G1216200, MD11G1208700, MD11G1284300, MD15G1034400, MD15G1034700, MD15G1088200, MD15G1116300,
MD15G1145200, MD17G1199100

Phytohormone action > gibberellin > perception and signal transduction (17):
- MD17G1260700
- MD17G1114700
- MD02G1039600
- MD09G1123900
- MD11G1296000
- MD09G1007200
- MD16G1023300
- MD08G1091700
- MD03G1267000
- MD03G1273300
- MD12G1227200
- MD09G1264800
- MD13G1022100
- MD15G1075800
- MD17G1011100
- MD04G1212400
- MD15G1180500

Phytohormone action > gibberellin > modification and degradation (22):
MD02G1221300, MD03G1046900, MD16G1148400, MD07G1238800, MD03G1046800, MD05G1207000, MD10G1262000, MD04G1178700, MD05G1283800, MD11G1049600, MD13G1148400, MD07G1095000, MD12G1103300, MD07G1095100, MD01G1172500, MD03G1046700, MD04G1178800, MD03G1193100, MD17G1279100, MD07G1074700, MD10G1194100, MD09G1286800

Phytohormone action > gibberellin > transport (3):
MD13G1043100 MD13G1043200 MD16G1044000

Identifier: 11.6
Parent bin: Phytohormone action
Child terms with annotated genes: Phytohormone action > gibberellin > biosynthesis (27); Phytohormone action > gibberellin > perception and signal transduction (17); Phytohormone action > gibberellin > modification and degradation (22); Phytohormone action > gibberellin > transport (3)
